Gluconeogenesis in Kluyveromyces dobzhanskii CBS 2104

Class: Carbohydrate biosynthesis. Proteins placed by automatic annotation (unreviewed entries).

Member: triose-phosphate isomerase (EC 5.3.1.1). Genes: KLDO_g4443 (A0A0A8LD68)
  D-glyceraldehyde 3-phosphate = dihydroxyacetone phosphate [RHEA:18585]
Member: phosphoenolpyruvate carboxykinase (ATP) (EC 4.1.1.49). Genes: KLDO_g16 (A0A0A8L0L8)
  oxaloacetate + ATP = phosphoenolpyruvate + ADP + CO2 [RHEA:18617]
Member: pyruvate carboxylase (EC 6.4.1.1). Genes: KLDO_g1292 (A0A0A8L460)
  hydrogencarbonate + pyruvate + ATP = oxaloacetate + ADP + phosphate + H(+) [RHEA:20844]
